Organism: Setaria viridis
Source: MapMan bin assignment (PLAZA 5.0)

Membrane-associated (2):
- LOC117844651 (probable AMP deaminase)
- LOC117849462 (probable AMP deaminase)

Subgroup 2 (1):
- LOC117846431 (N6-mAMP deaminase)

MapMan bin: Nucleotide metabolism > purines > GMP biosynthesis > AMP deaminase activities
Identifier: 6.1.2.1
Parent bin: Nucleotide metabolism > purines > GMP biosynthesis
Child terms with annotated genes: Nucleotide metabolism > purines > GMP biosynthesis > AMP deaminase activities > membrane-associated AMP deaminase (FAC1) (2); Nucleotide metabolism > purines > GMP biosynthesis > AMP deaminase activities > N6-methylated-AMP deaminase (MAPDA/ADAL) (1)
